Organism: Zea mays
Source: PlantRegMap
Method: promoter scan with the factor's binding motif, no further support

Genes with the motif in their promoter (1270):
AC148152.3_FG008, AC149829.2_FG002, AC150739.3_FG001, AC152495.1_FG010, AC155496.2_FG009, AC177860.4_FG002, AC184699.3_FG005, AC184765.4_FG005, AC185130.2_FG004, AC185252.4_FG002, AC186579.3_FG007, AC187092.6_FG003, AC187485.3_FG001, AC189770.3_FG002, AC190792.2_FG006, AC191264.3_FG002, AC191305.3_FG002, AC191317.3_FG009, AC194341.4_FG001, AC194428.3_FG006, AC194478.3_FG005, AC194591.2_FG005, AC194592.2_FG001, AC194856.3_FG002, AC194856.3_FG007,
AC196642.4_FG003, AC196795.4_FG009, AC197578.4_FG001, AC197699.3_FG008, AC198993.3_FG004, AC199198.3_FG002, AC199198.3_FG003, AC199204.3_FG002, AC199487.4_FG003, AC199488.4_FG004, AC199554.2_FG003, AC200057.4_FG007, AC200112.4_FG008, AC200138.3_FG003, AC201977.3_FG005, AC202015.3_FG004, AC202178.3_FG002, AC203966.5_FG002, AC204051.3_FG001, AC204231.3_FG010, AC204539.4_FG003, AC204569.3_FG002, AC204641.5_FG003, AC205122.4_FG007, AC205567.3_FG002,
AC205592.3_FG001, AC206262.3_FG004, AC206763.3_FG002, AC207655.2_FG003, AC207767.2_FG001, AC208625.3_FG004, AC209208.3_FG001, AC209698.3_FG004, AC209732.3_FG001, AC209819.3_FG005, AC210158.3_FG003, AC210816.3_FG006, AC210848.3_FG004, AC211328.3_FG003, AC211589.3_FG003, AC212231.3_FG002, AC213896.2_FG005, AC214648.3_FG003, AC215244.3_FG002, AC215260.3_FG004, AC216867.3_FG003, AC217358.3_FG009, AC217556.3_FG003, AC217896.2_FG001, AC218035.3_FG004,
AC218998.2_FG007, AC218998.2_FG011, AC220972.3_FG002, AC225176.2_FG003, AC233865.1_FG006, AC233922.1_FG005, AC234091.1_FG001, AC234522.1_FG005, CNR5, EF517601.1_FG015, GRMZM2G000047, GRMZM2G000645, GRMZM2G000710, GRMZM2G000753, GRMZM2G000775, GRMZM2G000976, GRMZM2G001116, GRMZM2G001363, GRMZM2G001869, GRMZM2G001911, GRMZM2G002498, GRMZM2G002555, GRMZM2G002617, GRMZM2G002687, GRMZM2G002824,
GRMZM2G003023, GRMZM2G003157, GRMZM2G003493, GRMZM2G003937, GRMZM2G004006, GRMZM2G004157, GRMZM2G004278, GRMZM2G004349, GRMZM2G004690, GRMZM2G005146, GRMZM2G005205, GRMZM2G005339, GRMZM2G005456, GRMZM2G006246, GRMZM2G006352, GRMZM2G007385, GRMZM2G007734, GRMZM2G007907, GRMZM2G007948, GRMZM2G008175, GRMZM2G008430, GRMZM2G008507, GRMZM2G008854, GRMZM2G009019, GRMZM2G009188,
GRMZM2G009196, GRMZM2G009413, GRMZM2G009588, GRMZM2G009928, GRMZM2G010000, GRMZM2G010056, GRMZM2G010280, GRMZM2G010298, GRMZM2G010488, GRMZM2G010490, GRMZM2G010693, GRMZM2G010836, GRMZM2G010962, GRMZM2G011151, GRMZM2G011178, GRMZM2G013065, GRMZM2G013283, GRMZM2G013588, GRMZM2G013956, GRMZM2G014071, GRMZM2G014300, GRMZM2G014313, GRMZM2G014452, GRMZM2G014750, GRMZM2G014805,
GRMZM2G015067, GRMZM2G015200, GRMZM2G015436, GRMZM2G015596, GRMZM2G015599, GRMZM2G015642, GRMZM2G015735, GRMZM2G016084, GRMZM2G016088, GRMZM2G016382, GRMZM2G016480, GRMZM2G016836, GRMZM2G016894, GRMZM2G017933, GRMZM2G018018, GRMZM2G018020, GRMZM2G018177, GRMZM2G018369, GRMZM2G018398, GRMZM2G018403, GRMZM2G018619, GRMZM2G018901, GRMZM2G019106, GRMZM2G019291, GRMZM2G019434,
GRMZM2G019562, GRMZM2G019689, GRMZM2G019945, GRMZM2G020409, GRMZM2G020766, GRMZM2G020920, GRMZM2G020977, GRMZM2G021598, GRMZM2G021710, GRMZM2G021802, GRMZM2G021864, GRMZM2G022213, GRMZM2G022224, GRMZM2G022662, GRMZM2G022686, GRMZM2G022768, GRMZM2G022837, GRMZM2G022897, GRMZM2G023798, GRMZM2G023999, GRMZM2G024025, GRMZM2G024073, GRMZM2G024708, GRMZM2G024976, GRMZM2G025236,
GRMZM2G025409, GRMZM2G025552, GRMZM2G025939, GRMZM2G025989, GRMZM2G026229, GRMZM2G026322, GRMZM2G027298, GRMZM2G027479, GRMZM2G027535, GRMZM2G027546, GRMZM2G027638, GRMZM2G027728, GRMZM2G028096, GRMZM2G028218, GRMZM2G028467, GRMZM2G028608, GRMZM2G028648, GRMZM2G028700, GRMZM2G028730, GRMZM2G028887, GRMZM2G029514, GRMZM2G029716, GRMZM2G030072, GRMZM2G030284, GRMZM2G030403,
GRMZM2G030531, GRMZM2G030727, GRMZM2G030744, GRMZM2G031432, GRMZM2G031613, GRMZM2G031761, GRMZM2G031904, GRMZM2G032337, GRMZM2G032537, GRMZM2G032619, GRMZM2G032878, GRMZM2G033109, GRMZM2G033126, GRMZM2G033230, GRMZM2G033519, GRMZM2G033555, GRMZM2G033634, GRMZM2G035168, GRMZM2G035213, GRMZM2G035377, GRMZM2G035465, GRMZM2G035839, GRMZM2G037023, GRMZM2G037322, GRMZM2G037545,
GRMZM2G037781, GRMZM2G038024, GRMZM2G038412, GRMZM2G038851, GRMZM2G039094, GRMZM2G039129, GRMZM2G039322, GRMZM2G039419, GRMZM2G039900, GRMZM2G040164, GRMZM2G040821, GRMZM2G041060, GRMZM2G041275, GRMZM2G041729, GRMZM2G042173, GRMZM2G042179, GRMZM2G042295, GRMZM2G042627, GRMZM2G042889, GRMZM2G042893, GRMZM2G042895, GRMZM2G043291, GRMZM2G043310, GRMZM2G043460, GRMZM2G045057,
GRMZM2G045720, GRMZM2G046321, GRMZM2G046371, GRMZM2G046438, GRMZM2G046600, GRMZM2G046601, GRMZM2G047382, GRMZM2G048194, GRMZM2G048762, GRMZM2G048819, GRMZM2G049091, GRMZM2G049373, GRMZM2G049672, GRMZM2G049839, GRMZM2G050076, GRMZM2G050150, GRMZM2G050286, GRMZM2G050333, GRMZM2G050810, GRMZM2G050915, GRMZM2G050933, GRMZM2G051460, GRMZM2G051626, GRMZM2G051785, GRMZM2G051806,
GRMZM2G051852, GRMZM2G051879, GRMZM2G052045, GRMZM2G052067, GRMZM2G052088, GRMZM2G052364, GRMZM2G052844, GRMZM2G053023, GRMZM2G053299, GRMZM2G053610, GRMZM2G053927, GRMZM2G053934, GRMZM2G053939, GRMZM2G054032, GRMZM2G054125, GRMZM2G054354, GRMZM2G054387, GRMZM2G054663, GRMZM2G054821, GRMZM2G055458, GRMZM2G055462, GRMZM2G055570, GRMZM2G056022, GRMZM2G056039, GRMZM2G056828,
GRMZM2G056975, GRMZM2G057176, GRMZM2G057186, GRMZM2G057305, GRMZM2G057412, GRMZM2G057491, GRMZM2G057569, GRMZM2G057975, GRMZM2G058036, GRMZM2G058098, GRMZM2G058560, GRMZM2G058602, GRMZM2G058612, GRMZM2G058685, GRMZM2G059033, GRMZM2G059132, GRMZM2G059266, GRMZM2G059465, GRMZM2G059643, GRMZM2G059706, GRMZM2G059795, GRMZM2G060050, GRMZM2G060106, GRMZM2G060311, GRMZM2G060517,
GRMZM2G060630, GRMZM2G060680, GRMZM2G061318, GRMZM2G062123, GRMZM2G062156, GRMZM2G062320, GRMZM2G062354, GRMZM2G062416, GRMZM2G062425, GRMZM2G062600, GRMZM2G062718, GRMZM2G062761, GRMZM2G063435, GRMZM2G063949, GRMZM2G063961, GRMZM2G064124, GRMZM2G064278, GRMZM2G064437, GRMZM2G064782, GRMZM2G064799, GRMZM2G064984, GRMZM2G064993, GRMZM2G065168, GRMZM2G065174, GRMZM2G065225,
GRMZM2G065593, GRMZM2G065599, GRMZM2G066051, GRMZM2G066162, GRMZM2G066343, GRMZM2G066460, GRMZM2G066710, GRMZM2G067235, GRMZM2G067756, GRMZM2G068071, GRMZM2G068193, GRMZM2G068328, GRMZM2G068590, GRMZM2G068808, GRMZM2G069009, GRMZM2G069025, GRMZM2G069382, GRMZM2G069542, GRMZM2G069568, GRMZM2G069922, GRMZM2G070068, GRMZM2G070111, GRMZM2G070167, GRMZM2G070432, GRMZM2G070455,
GRMZM2G070693, GRMZM2G070708, GRMZM2G070818, GRMZM2G071059, GRMZM2G071270, GRMZM2G071360, GRMZM2G071396, GRMZM2G071869, GRMZM2G071873, GRMZM2G072080, GRMZM2G072350, GRMZM2G073049, GRMZM2G073059, GRMZM2G073351, GRMZM2G073630, GRMZM2G073671, GRMZM2G073731, GRMZM2G073912, GRMZM2G073916, GRMZM2G074211, GRMZM2G074501, GRMZM2G074514, GRMZM2G074543, GRMZM2G074672, GRMZM2G074718,
GRMZM2G074775, GRMZM2G074793, GRMZM2G074844, GRMZM2G075003, GRMZM2G075042, GRMZM2G075244, GRMZM2G075315, GRMZM2G075387, GRMZM2G075431, GRMZM2G075456, GRMZM2G075463, GRMZM2G076303, GRMZM2G076474, GRMZM2G076539, GRMZM2G076657, GRMZM2G076676, GRMZM2G076802, GRMZM2G077024, GRMZM2G077466, GRMZM2G077553, GRMZM2G077718, GRMZM2G077744, GRMZM2G078024, GRMZM2G078272, GRMZM2G078274,
GRMZM2G078412, GRMZM2G078416, GRMZM2G078569, GRMZM2G078941, GRMZM2G079143, GRMZM2G079836, GRMZM2G079908, GRMZM2G079944, GRMZM2G080048, GRMZM2G080247, GRMZM2G080851, GRMZM2G080912, GRMZM2G080959, GRMZM2G081053, GRMZM2G081175, GRMZM2G081729, GRMZM2G081822, GRMZM2G081888, GRMZM2G081931, GRMZM2G082318, GRMZM2G082448, GRMZM2G082508, GRMZM2G082836, GRMZM2G083095, GRMZM2G083222,
GRMZM2G083810, GRMZM2G083984, GRMZM2G084116, GRMZM2G085381, GRMZM2G085508, GRMZM2G086308, GRMZM2G087350, GRMZM2G087416, GRMZM2G087479, GRMZM2G087766, GRMZM2G087896, GRMZM2G088336, GRMZM2G088427, GRMZM2G088436, GRMZM2G088482, GRMZM2G089218, GRMZM2G089472, GRMZM2G089549, GRMZM2G089944, GRMZM2G090063, GRMZM2G090217, GRMZM2G090480, GRMZM2G090542, GRMZM2G090619, GRMZM2G090675,
GRMZM2G091160, GRMZM2G091276, GRMZM2G091285, GRMZM2G091331, GRMZM2G091964, GRMZM2G092123, GRMZM2G092363, GRMZM2G092550, GRMZM2G092947, GRMZM2G093254, GRMZM2G093492, GRMZM2G094558, GRMZM2G095043, GRMZM2G095144, GRMZM2G095209, GRMZM2G095363, GRMZM2G095895, GRMZM2G096086, GRMZM2G096231, GRMZM2G096367, GRMZM2G096783, GRMZM2G097135, GRMZM2G097456, GRMZM2G097706, GRMZM2G097738,
GRMZM2G097813, GRMZM2G097827, GRMZM2G097854, GRMZM2G097880, GRMZM2G098099, GRMZM2G098226, GRMZM2G098346, GRMZM2G098643, GRMZM2G098750, GRMZM2G098828, GRMZM2G098912, GRMZM2G099231, GRMZM2G099583, GRMZM2G099729, GRMZM2G099820, GRMZM2G100060, GRMZM2G100464, GRMZM2G100641, GRMZM2G100707, GRMZM2G100714, GRMZM2G100819, GRMZM2G101036, GRMZM2G101140, GRMZM2G101221, GRMZM2G101545,
GRMZM2G101689, GRMZM2G101791, GRMZM2G102550, GRMZM2G102829, GRMZM2G103079, GRMZM2G103276, GRMZM2G103287, GRMZM2G103748, GRMZM2G103841, GRMZM2G104307, GRMZM2G104401, GRMZM2G104456, GRMZM2G104833, GRMZM2G104972, GRMZM2G105221, GRMZM2G105283, GRMZM2G105766, GRMZM2G106204, GRMZM2G106245, GRMZM2G106574, GRMZM2G106690, GRMZM2G106883, GRMZM2G106899, GRMZM2G107444, GRMZM2G107504,
GRMZM2G107737, GRMZM2G107757, GRMZM2G107926, GRMZM2G108477, GRMZM2G108487, GRMZM2G108501, GRMZM2G108637, GRMZM2G108668, GRMZM2G108698, GRMZM2G108716, GRMZM2G109738, GRMZM2G109741, GRMZM2G109879, GRMZM2G110013, GRMZM2G110131, GRMZM2G110166, GRMZM2G110369, GRMZM2G110378, GRMZM2G110413, GRMZM2G111214, GRMZM2G111269, GRMZM2G111300, GRMZM2G111713, GRMZM2G111782, GRMZM2G112228,
GRMZM2G112244, GRMZM2G112596, GRMZM2G112782, GRMZM2G112914, GRMZM2G113056, GRMZM2G113167, GRMZM2G113245, GRMZM2G113373, GRMZM2G113401, GRMZM2G113619, GRMZM2G113775, GRMZM2G113888, GRMZM2G114140, GRMZM2G114315, GRMZM2G114380, GRMZM2G114552, GRMZM2G114572, GRMZM2G114667, GRMZM2G114706, GRMZM2G114748, GRMZM2G114906, GRMZM2G115260, GRMZM2G115424, GRMZM2G115598, GRMZM2G115792,
GRMZM2G115841, GRMZM2G115895, GRMZM2G115961, GRMZM2G116114, GRMZM2G116675, GRMZM2G116689, GRMZM2G117564, GRMZM2G118467, GRMZM2G118479, GRMZM2G118515, GRMZM2G118579, GRMZM2G119071, GRMZM2G119116, GRMZM2G119465, GRMZM2G119468, GRMZM2G119640, GRMZM2G119689, GRMZM2G119761, GRMZM2G120449, GRMZM2G121063, GRMZM2G121223, GRMZM2G121264, GRMZM2G121826, GRMZM2G121992, GRMZM2G122160,
GRMZM2G122223, GRMZM2G122330, GRMZM2G122481, GRMZM2G123537, GRMZM2G123843, GRMZM2G124053, GRMZM2G124103, GRMZM2G124209, GRMZM2G124225, GRMZM2G124281, GRMZM2G124288, GRMZM2G124365, GRMZM2G124509, GRMZM2G124557, GRMZM2G124577, GRMZM2G124809, GRMZM2G124820, GRMZM2G124890, GRMZM2G124921, GRMZM2G124975, GRMZM2G125072, GRMZM2G125083, GRMZM2G125263, GRMZM2G125337, GRMZM2G125436,
GRMZM2G125476, GRMZM2G125504, GRMZM2G125596, GRMZM2G125728, GRMZM2G125775, GRMZM2G126603, GRMZM2G126765, GRMZM2G126972, GRMZM2G127138, GRMZM2G127213, GRMZM2G127336, GRMZM2G127340, GRMZM2G127382, GRMZM2G127386, GRMZM2G127396, GRMZM2G127418, GRMZM2G127421, GRMZM2G127548, GRMZM2G127754, GRMZM2G127841, GRMZM2G128080, GRMZM2G128215, GRMZM2G128682, GRMZM2G129157, GRMZM2G129457,
GRMZM2G130101, GRMZM2G130232, GRMZM2G130738, GRMZM2G131221, GRMZM2G131315, GRMZM2G131329, GRMZM2G131378, GRMZM2G131715, GRMZM2G131937, GRMZM2G132009, GRMZM2G132468, GRMZM2G132577, GRMZM2G132623, GRMZM2G132780, GRMZM2G132796, GRMZM2G133050, GRMZM2G133067, GRMZM2G133070, GRMZM2G133756, GRMZM2G133757, GRMZM2G134313, GRMZM2G134797, GRMZM2G134930, GRMZM2G135655, GRMZM2G135713,
GRMZM2G136081, GRMZM2G136369, GRMZM2G136828, GRMZM2G136859, GRMZM2G136889, GRMZM2G137286, GRMZM2G137849, GRMZM2G138248, GRMZM2G138475, GRMZM2G138693, GRMZM2G139041, GRMZM2G139695, GRMZM2G139797, GRMZM2G140085, GRMZM2G140537, GRMZM2G140665, GRMZM2G140837, GRMZM2G141241, GRMZM2G141600, GRMZM2G141647, GRMZM2G141814, GRMZM2G141999, GRMZM2G142030, GRMZM2G142645, GRMZM2G143071,
GRMZM2G143354, GRMZM2G143356, GRMZM2G143357, GRMZM2G143669, GRMZM2G143786, GRMZM2G143847, GRMZM2G144451, GRMZM2G144841, GRMZM2G144843, GRMZM2G145045, GRMZM2G145065, GRMZM2G145075, GRMZM2G145109, GRMZM2G145376, GRMZM2G145854, GRMZM2G146118, GRMZM2G146143, GRMZM2G146292, GRMZM2G146376, GRMZM2G146472, GRMZM2G146745, GRMZM2G146786, GRMZM2G146945, GRMZM2G147424, GRMZM2G147775,
GRMZM2G148014, GRMZM2G148078, GRMZM2G148962, GRMZM2G149289, GRMZM2G149406, GRMZM2G149534, GRMZM2G149894, GRMZM2G149969, GRMZM2G150190, GRMZM2G150212, GRMZM2G150289, GRMZM2G150337, GRMZM2G150496, GRMZM2G150915, GRMZM2G151193, GRMZM2G151295, GRMZM2G151651, GRMZM2G152105, GRMZM2G152317, GRMZM2G152587, GRMZM2G152688, GRMZM2G152929, GRMZM2G153087, GRMZM2G153760, GRMZM2G153823,
GRMZM2G154048, GRMZM2G155260, GRMZM2G155281, GRMZM2G156019, GRMZM2G156099, GRMZM2G156333, GRMZM2G156794, GRMZM2G156890, GRMZM2G156904, GRMZM2G157027, GRMZM2G157219, GRMZM2G157263, GRMZM2G157329, GRMZM2G157389, GRMZM2G157462, GRMZM2G157683, GRMZM2G157705, GRMZM2G157817, GRMZM2G157982, GRMZM2G158136, GRMZM2G158147, GRMZM2G158232, GRMZM2G158279, GRMZM2G158281, GRMZM2G158555,
GRMZM2G158627, GRMZM2G158831, GRMZM2G158901, GRMZM2G159082, GRMZM2G159581, GRMZM2G159587, GRMZM2G159675, GRMZM2G159766, GRMZM2G160408, GRMZM2G160452, GRMZM2G160752, GRMZM2G160862, GRMZM2G160902, GRMZM2G160994, GRMZM2G161768, GRMZM2G161852, GRMZM2G161891, GRMZM2G162290, GRMZM2G162336, GRMZM2G162384, GRMZM2G162699, GRMZM2G162702, GRMZM2G162954, GRMZM2G163045, GRMZM2G163136,
GRMZM2G163240, GRMZM2G163283, GRMZM2G163535, GRMZM2G163776, GRMZM2G163905, GRMZM2G164242, GRMZM2G164676, GRMZM2G165208, GRMZM2G165675, GRMZM2G165755, GRMZM2G165926, GRMZM2G165944, GRMZM2G166124, GRMZM2G166159, GRMZM2G166658, GRMZM2G166888, GRMZM2G167505, GRMZM2G167718, GRMZM2G167733, GRMZM2G168299, GRMZM2G168506, GRMZM2G168795, GRMZM2G169200, GRMZM2G169562, GRMZM2G170313,
GRMZM2G170434, GRMZM2G171118, GRMZM2G171420, GRMZM2G171548, GRMZM2G171613, GRMZM2G172300, GRMZM2G172427, GRMZM2G172710, GRMZM2G172834, GRMZM2G173341, GRMZM2G173419, GRMZM2G173597, GRMZM2G173669, GRMZM2G173742, GRMZM2G173756, GRMZM2G173777, GRMZM2G174202, GRMZM2G174240, GRMZM2G174263, GRMZM2G174667, GRMZM2G174675, GRMZM2G174738, GRMZM2G175071, GRMZM2G175082, GRMZM2G176474,
GRMZM2G176523, GRMZM2G176548, GRMZM2G176570, GRMZM2G176660, GRMZM2G176881, GRMZM2G176962, GRMZM2G177432, GRMZM2G177475, GRMZM2G177842, GRMZM2G177982, GRMZM2G178025, GRMZM2G178333, GRMZM2G178996, GRMZM2G179281, GRMZM2G179792, GRMZM2G180004, GRMZM2G180160, GRMZM2G180452, GRMZM2G180720, GRMZM2G181148, GRMZM2G181231, GRMZM2G181497, GRMZM2G181505, GRMZM2G300375, GRMZM2G300990,
GRMZM2G302002, GRMZM2G302035, GRMZM2G302080, GRMZM2G303105, GRMZM2G303915, GRMZM2G306143, GRMZM2G308687, GRMZM2G310306, GRMZM2G311401, GRMZM2G311811, GRMZM2G312226, GRMZM2G313742, GRMZM2G314692, GRMZM2G315088, GRMZM2G315127, GRMZM2G315150, GRMZM2G315176, GRMZM2G315786, GRMZM2G316136, GRMZM2G316232, GRMZM2G316256, GRMZM2G318346, GRMZM2G318767, GRMZM2G319057, GRMZM2G319747,
GRMZM2G322351, GRMZM2G322493, GRMZM2G322699, GRMZM2G322844, GRMZM2G323912, GRMZM2G325247, GRMZM2G327247, GRMZM2G328795, GRMZM2G329454, GRMZM2G330565, GRMZM2G331154, GRMZM2G331779, GRMZM2G332294, GRMZM2G332483, GRMZM2G333433, GRMZM2G333635, GRMZM2G333641, GRMZM2G336773, GRMZM2G337631, GRMZM2G339957, GRMZM2G341253, GRMZM2G343588, GRMZM2G343767, GRMZM2G344300, GRMZM2G344333,
GRMZM2G344573, GRMZM2G344903, GRMZM2G345725, GRMZM2G347146, GRMZM2G347226, GRMZM2G347978, GRMZM2G349268, GRMZM2G349996, GRMZM2G353026, GRMZM2G353097, GRMZM2G354593, GRMZM2G354711, GRMZM2G355631, GRMZM2G356338, GRMZM2G357443, GRMZM2G358311, GRMZM2G358540, GRMZM2G359566, GRMZM2G359664, GRMZM2G360907, GRMZM2G360949, GRMZM2G361569, GRMZM2G363332, GRMZM2G363535, GRMZM2G363552,
GRMZM2G364129, GRMZM2G365035, GRMZM2G365166, GRMZM2G365197, GRMZM2G365240, GRMZM2G365319, GRMZM2G365768, GRMZM2G367206, GRMZM2G371721, GRMZM2G371912, GRMZM2G373040, GRMZM2G373292, GRMZM2G373420, GRMZM2G374405, GRMZM2G377600, GRMZM2G378547, GRMZM2G379929, GRMZM2G380377, GRMZM2G380561, GRMZM2G380668, GRMZM2G381059, GRMZM2G383607, GRMZM2G385619, GRMZM2G386317, GRMZM2G386824,
GRMZM2G388834, GRMZM2G389097, GRMZM2G389233, GRMZM2G389570, GRMZM2G390400, GRMZM2G391000, GRMZM2G391794, GRMZM2G392106, GRMZM2G392513, GRMZM2G392672, GRMZM2G394783, GRMZM2G399961, GRMZM2G400238, GRMZM2G400559, GRMZM2G400718, GRMZM2G401075, GRMZM2G402631, GRMZM2G402797, GRMZM2G402837, GRMZM2G403964, GRMZM2G404977, GRMZM2G406101, GRMZM2G408359, GRMZM2G408598, GRMZM2G408963,
GRMZM2G409245, GRMZM2G409407, GRMZM2G410618, GRMZM2G411216, GRMZM2G412598, GRMZM2G412888, GRMZM2G413069, GRMZM2G414114, GRMZM2G414995, GRMZM2G416156, GRMZM2G416541, GRMZM2G416817, GRMZM2G416836, GRMZM2G417682, GRMZM2G421415, GRMZM2G422240, GRMZM2G423518, GRMZM2G423669, GRMZM2G424020, GRMZM2G425427, GRMZM2G425683, GRMZM2G426917, GRMZM2G428071, GRMZM2G428470, GRMZM2G428579,
GRMZM2G428765, GRMZM2G429662, GRMZM2G429940, GRMZM2G431885, GRMZM2G432390, GRMZM2G432566, GRMZM2G433385, GRMZM2G434792, GRMZM2G436404, GRMZM2G437207, GRMZM2G438121, GRMZM2G440003, GRMZM2G441748, GRMZM2G442404, GRMZM2G444533, GRMZM2G446189, GRMZM2G447876, GRMZM2G448142, GRMZM2G450166, GRMZM2G451604, GRMZM2G451756, GRMZM2G451845, GRMZM2G452178, GRMZM2G452935, GRMZM2G453684,
GRMZM2G453794, GRMZM2G454018, GRMZM2G454822, GRMZM2G454980, GRMZM2G455658, GRMZM2G455769, GRMZM2G455926, GRMZM2G456158, GRMZM2G458075, GRMZM2G459166, GRMZM2G459391, GRMZM2G459563, GRMZM2G459568, GRMZM2G459752, GRMZM2G460138, GRMZM2G461663, GRMZM2G461716, GRMZM2G462239, GRMZM2G462623, GRMZM2G462986, GRMZM2G463633, GRMZM2G463996, GRMZM2G464363, GRMZM2G464422, GRMZM2G465680,
GRMZM2G465812, GRMZM2G470075, GRMZM2G470292, GRMZM2G470756, GRMZM2G471395, GRMZM2G473021, GRMZM2G473162, GRMZM2G475014, GRMZM2G477503, GRMZM2G479442, GRMZM2G480256, GRMZM2G480328, GRMZM2G481755, GRMZM2G486757, GRMZM2G487778, GRMZM2G490839, GRMZM2G495844, GRMZM2G505380, GRMZM2G517060, GRMZM2G520903, GRMZM2G527472, GRMZM2G527941, GRMZM2G531699, GRMZM2G534116, GRMZM2G537407,
GRMZM2G540133, GRMZM2G546081, GRMZM2G550622, GRMZM2G554314, GRMZM2G558324, GRMZM2G563662, GRMZM2G563728, GRMZM2G565441, GRMZM2G567512, GRMZM2G586120, GRMZM2G700188, GRMZM2G700599, GRMZM2G700742, GRMZM2G700883, GRMZM2G701372, GRMZM2G702490, GRMZM2G702529, GRMZM2G702739, GRMZM2G703059, GRMZM2G703260, GRMZM2G703303, GRMZM2G703749, GRMZM2G703960, GRMZM2G703998, GRMZM2G704190,
GRMZM5G802941, GRMZM5G803153, GRMZM5G803334, GRMZM5G805351, GRMZM5G806309, GRMZM5G806358, GRMZM5G806630, GRMZM5G808836, GRMZM5G809184, GRMZM5G810275, GRMZM5G810350, GRMZM5G811268, GRMZM5G811285, GRMZM5G812860, GRMZM5G813892, GRMZM5G814926, GRMZM5G815736, GRMZM5G816779, GRMZM5G821392, GRMZM5G821611, GRMZM5G821779, GRMZM5G822573, GRMZM5G823162, GRMZM5G823629, GRMZM5G826700,
GRMZM5G827002, GRMZM5G827505, GRMZM5G830085, GRMZM5G830596, GRMZM5G830776, GRMZM5G831190, GRMZM5G832994, GRMZM5G834894, GRMZM5G835677, GRMZM5G838499, GRMZM5G839976, GRMZM5G840019, GRMZM5G842494, GRMZM5G843478, GRMZM5G845532, GRMZM5G847982, GRMZM5G848676, GRMZM5G849243, GRMZM5G849435, GRMZM5G850924, GRMZM5G851051, GRMZM5G851490, GRMZM5G852505, GRMZM5G853717, GRMZM5G856067,
GRMZM5G856200, GRMZM5G858754, GRMZM5G859330, GRMZM5G864693, GRMZM5G866223, GRMZM5G869286, GRMZM5G869635, GRMZM5G870080, GRMZM5G871572, GRMZM5G872899, GRMZM5G875238, GRMZM5G875502, GRMZM5G877956, GRMZM5G879172, GRMZM5G879851, GRMZM5G881498, GRMZM5G881803, GRMZM5G882351, GRMZM5G884544, GRMZM5G890438, GRMZM5G890472, GRMZM5G891056, GRMZM5G891098, GRMZM5G892124, GRMZM5G892426,
GRMZM5G893603, GRMZM5G893936, GRMZM5G893976, GRMZM5G894420, GRMZM5G894932, GRMZM5G897514, GRMZM5G897738, GRMZM5G898259, GRMZM5G898907, GRMZM5G899188, GRMZM6G257110, GRMZM6G810942, MIR319a, NNR1, sbp12, sfp6, sfp7, TUBB2, ub2, z1A1_5

Regulon: GRMZM2G062244 targets
Family: HD-ZIP
